Pyridoxal 5'-phosphate salvage in Rhizopogon vinicolor AM-OR11-026

Class: Cofactor metabolism. Proteins placed by automatic annotation (unreviewed entries).

Other members. Genes: K503DRAFT_848703 (A0A1B7N7W9)
